Pyruvate fermentation to lactate in Thermincola carboxydiphila

Class: Fermentation. Proteins placed by automatic annotation (unreviewed entries).

Sub-pathway: (S)-lactate from pyruvate
Step 1 of 1: L-lactate dehydrogenase (EC 1.1.1.27). Genes: ldh (Tfer_2345, A0A0L6W0D5)
  (S)-lactate + NAD(+) = pyruvate + NADH + H(+) [RHEA:23444]
